Organism: Ceratophyllum demersum
Source: MapMan bin assignment (PLAZA 5.0)

Component POLD1 (1):
CDE06G1389

Component POLD2 (1):
CDE04G2547

Component POLD3 (1):
CDE04G3284

Component POLD4 (3):
CDE02G2358, CDE02G3654, CDE11G1263

MapMan bin: Cell cycle organisation > DNA replication > elongation > DNA polymerase delta complex
Identifier: 13.2.3.2
Parent bin: Cell cycle organisation > DNA replication > elongation
Child terms with annotated genes: Cell cycle organisation > DNA replication > elongation > DNA polymerase delta complex > component POLD1 (1); Cell cycle organisation > DNA replication > elongation > DNA polymerase delta complex > component POLD2 (1); Cell cycle organisation > DNA replication > elongation > DNA polymerase delta complex > component POLD3 (1); Cell cycle organisation > DNA replication > elongation > DNA polymerase delta complex > component POLD4 (3)
